Selenocysteinyl-tRNA(Sec) biosynthesis in Marinobacter similis

Class: Aminoacyl-tRNA biosynthesis. Proteins placed by automatic annotation (unreviewed entries).

Sub-pathway: L-seryl-tRNA(Sec) from L-serine and tRNA(Sec)
Step 1 of 1: serine--tRNA ligase (EC 6.1.1.11). Genes: serS (AU14_01515, W5YFW7)
  tRNA(Sec) + L-serine + ATP = L-seryl-tRNA(Sec) + AMP + diphosphate + H(+) [RHEA:42580]
  tRNA(Ser) + L-serine + ATP = L-seryl-tRNA(Ser) + AMP + diphosphate + H(+) [RHEA:12292]
